Glycine, serine, alanine, and threonine metabolism in Leifsonia xyli SE134
Subsystem of EMBL GEMs Leifsonia xyli SE134, a genome-scale metabolic model of Leifsonia xyli SE134. It holds 4 reactions and 3 genes.
The model file names no subsystems; reactions are grouped by the subsystem or pathway that their identifiers have in BiGG, VMH, KEGG or MetaCyc, so a group may be only a fragment of its pathway.

- L-2-Amino-3-oxobutanoate + CoA → Acetyl-CoA + Glycine in the cytosol. Glycine C acetyltransferase  irreversible (EC 2.3.1.37), encoded by WP_064110123.1.
- L-Homoserine + NAD+ ⇌ L-Aspartate 4-semialdehyde + H+ + NADH in the cytosol. HSDx (EC 1.1.1.3), encoded by WP_064111424.1.
- L-Allo-threonine → Acetaldehyde + Glycine in the cytosol. L-allo-Threonine Aldolase (EC 4.1.2.5), encoded by WP_064110103.1.
- L-Threonine → Acetaldehyde + Glycine in the cytosol. Threonine aldolase (EC 4.1.2.5), encoded by WP_064110103.1.

Genes: WP_064110123.1, WP_064111424.1, WP_064110103.1